Cofactor and Prosthetic Group Biosynthesis in Algibacter lectus DSM 15365
Subsystem of EMBL GEMs Algibacter lectus DSM 15365, a genome-scale metabolic model of Algibacter lectus DSM 15365. It holds 120 reactions and 99 genes.
The model file names no subsystems; reactions are grouped by the subsystem or pathway that their identifiers have in BiGG, VMH, KEGG or MetaCyc, so a group may be only a fragment of its pathway.

- Chorismate + L-Glutamine -> 4-amino-4-deoxychorismate + L-Glutamate in the cytosol. 4-amino-4-deoxychorismate synthase (EC 2.6.1.85), encoded by DFQ06_RS18175 [WP_042501148_1] and WP_074936278.1.
- 4-amino-4-deoxychorismate -> 4-Aminobenzoate + H+ + Pyruvate in the cytosol. 4-aminobenzoate synthase (EC 4.1.3.38), encoded by WP_074939248.1.
- 4-Aminobenzoate + 6-hydroxymethyl-dihydropterin pyrophosphate -> Dihydropteroate + Diphosphate in the cytosol. Dihydropteroate synthase (EC 2.5.1.15), encoded by WP_074938120.1.
- ATP + Dihydropteroate + L-Glutamate -> ADP + 7,8-Dihydrofolate + H+ + Phosphate in the cytosol. Dihydrofolate synthase (EC 6.3.2.17), encoded by WP_074939079.1.
- 7,8-Dihydrofolate + H+ + NADPH <-> NADP+ + 5,6,7,8-Tetrahydrofolate in the cytosol. Dihydrofolate reductase (EC 1.5.1.3), encoded by WP_074937059.1.
- Glyceraldehyde 3-phosphate + H+ + Pyruvate -> CO2 + 1-deoxy-D-xylulose 5-phosphate in the cytosol. 1-deoxy-D-xylulose 5-phosphate synthase (EC 2.2.1.7), encoded by WP_074937359.1.
- 1-deoxy-D-xylulose 5-phosphate + NAD+ + O-Phospho-4-hydroxy-L-threonine -> CO2 + H+ + 2 H2O + NADH + Pyridoxine 5'-phosphate + Phosphate in the cytosol. Pyridoxine 5'-phosphate synthase, encoded by DFQ06_RS17460 [WP_042505236_1] and WP_074937149.1.
- O2 + Pyridoxine 5'-phosphate -> Hydrogen peroxide + Pyridoxal 5'-phosphate in the cytosol. Pyridoxine 5'-phosphate oxidase (EC 1.4.3.5), encoded by WP_074935813.1 or pdxH [WP_074939320_1].
- D-Alanine + Pyridoxal 5'-phosphate -> Pyridoxamine 5'-phosphate + Pyruvate in the cytosol. D-alanine transaminase, encoded by glyA [WP_042505495_1].
- H2O + Pyridoxamine 5'-phosphate -> Phosphate + Pyridoxamine in the cytosol. Hypothetical enyme (EC 3.1.3.74), no gene assigned.
- H2O + O2 + Pyridoxamine 5'-phosphate -> Hydrogen peroxide + Ammonium + Pyridoxal 5'-phosphate in the cytosol. Pyridoxamine 5'-phosphate oxidase (EC 1.4.3.5), encoded by WP_074935813.1 or pdxH [WP_074939320_1].
- L-Alanine + Pyridoxal 5'-phosphate -> Pyridoxamine 5'-phosphate + Pyruvate in the cytosol. Alanine transaminase, encoded by glyA [WP_042505495_1].
- ATP + Dehydroglycine + 1-deoxy-D-xylulose 5-phosphate + H+ + IscS with bound sulfur + NADPH -> 4-Methyl-5-(2-phosphoethyl)-thiazole + AMP + CO2 + 2 H2O + IscS sulfur acceptor protein + NADP+ + Diphosphate in the cytosol. Thiazole phosphate synthesis, no gene assigned.
- 2-Methyl-4-amino-5-hydroxymethylpyrimidine diphosphate + 4-Methyl-5-(2-phosphoethyl)-thiazole + H+ -> Diphosphate + Thiamin monophosphate in the cytosol. Thiamine-phosphate diphosphorylase (EC 2.5.1.3), encoded by WP_074940488.1 or WP_074940491.1.
- ATP + Thiamin monophosphate -> ADP + Thiamine diphosphate in the cytosol. Thiamine-phosphate kinase (EC 2.7.4.16), encoded by WP_074937376.1.
- 2-Oxoglutarate + H+ + Thiamine diphosphate -> CO2 + Succinate semialdehyde-thiamin diphosphate anion in the cytosol. 2-oxoglutarate decarboxylase (EC 4.1.1.71), no gene assigned.
- Isochorismate + Succinate semialdehyde-thiamin diphosphate anion -> 2-Succinyl-6-hydroxy-2,4-cyclohexadiene-1-carboxylate + Pyruvate + Thiamine diphosphate in the cytosol. 2-succinyl-6-hydroxy-2,4-cyclohexadiene 1-carboxylate synthase, encoded by menD [WP_074940421_1].
- 2-Succinyl-6-hydroxy-2,4-cyclohexadiene-1-carboxylate -> H2O + O-Succinylbenzoate in the cytosol. O-succinylbenzoate-CoA synthase (EC 4.2.1.113), encoded by WP_042504547.1 or DFQ06_RS01145 [WP_074939349_1].
- ATP + CoA + O-Succinylbenzoate -> AMP + Diphosphate + O-Succinylbenzoyl-CoA in the cytosol. O-succinylbenzoate-CoA ligase (EC 6.2.1.26), no gene assigned.
- O-Succinylbenzoyl-CoA -> CoA + 1,4-Dihydroxy-2-naphthoate in the cytosol. Naphthoate synthase (EC 4.1.3.36), encoded by DFQ06_RS01130 [WP_074939351_1].
- 1,4-Dihydroxy-2-naphthoate + All-trans-Octaprenyl diphosphate -> 2-Demethylmenaquinone 8 + CO2 + H+ + Diphosphate in the cytosol. 1,4-dihydroxy-2-naphthoate octaprenyltransferase, encoded by WP_042503768.1.
- 2-Demethylmenaquinone 8 + S-Adenosyl-L-methionine -> S-Adenosyl-L-homocysteine + H+ + Menaquinone 8 in the cytosol. S-adenosylmethione:2-demethylmenaquinone methyltransferase, encoded by WP_074937780.1.
- L-Aspartate + Menaquinone 8 -> H+ + Iminoaspartate + Menaquinol 8 in the cytosol. L-aspartate oxidase, encoded by nadB [WP_074936848_1].
- Dihydroxyacetone phosphate + Iminoaspartate -> 2 H2O + Phosphate + Quinolinate in the cytosol. Quinolinate synthase (EC 2.5.1.72), encoded by WP_074936846.1.
- 2 H+ + 5-Phospho-alpha-D-ribose 1-diphosphate + Quinolinate -> CO2 + Nicotinate D-ribonucleotide + Diphosphate in the cytosol. Nicotinate-nucleotide diphosphorylase (carboxylating) (EC 2.4.2.19), encoded by nadC [WP_042498210_1].
- 1,4-Dihydroxy-2-naphthoate + H+ + All-trans-Octaprenyl diphosphate -> 2-Demethylmenaquinol 8 + CO2 + Diphosphate in the cytosol. 1,4-dihydroxy-2-naphthoate octaprenyltransferase (EC 2.5.1.74), encoded by WP_042503768.1.
- 2-Demethylmenaquinol 8 + S-Adenosyl-L-methionine -> S-Adenosyl-L-homocysteine + H+ + Menaquinol 8 in the cytosol. S-adenosylmethione:2-demthylmenaquinole methyltransferase (menaquinone 8) (EC 2.1.1.163), encoded by WP_074937780.1 or WP_074938944.1.
- L-Cysteine + IscS sulfur acceptor protein -> L-Alanine + IscS with bound sulfur in the cytosol. ISC Cysteine desulfuration, encoded by WP_074936321.1.
- ATP + L-Glutamate + TRNA (Glu) -> AMP + L-Glutamyl-tRNA(Glu) + Diphosphate in the cytosol. Glutamyl-tRNA synthetase (EC 6.1.1.24), encoded by WP_074936554.1.
- L-Glutamyl-tRNA(Glu) + H+ + NADPH -> L-Glutamate 1-semialdehyde + NADP+ + TRNA (Glu) in the cytosol. Glutamyl-tRNA reductase (EC 1.2.1.70), encoded by hemA [WP_042496906_1].
- L-Glutamate 1-semialdehyde <-> 5-Amino-4-oxopentanoate in the cytosol. Glutamate-1-semialdehyde aminotransferase (EC 5.4.3.8), encoded by WP_074937114.1.
- 2 5-Amino-4-oxopentanoate -> H+ + 2 H2O + Porphobilinogen in the cytosol. Porphobilinogen synthase (EC 4.2.1.24), encoded by WP_042504425.1.
- H2O + 4 Porphobilinogen -> Hydroxymethylbilane + 4 Ammonium in the cytosol. Hydroxymethylbilane synthase (EC 4.3.1.8), encoded by WP_042496905.1.
- Hydroxymethylbilane -> H2O + Uroporphyrinogen III in the cytosol. Uroporphyrinogen-III synthase (EC 4.2.1.75), no gene assigned.
- 2 S-Adenosyl-L-methionine + Uroporphyrinogen III -> 2 S-Adenosyl-L-homocysteine + Dihydrosirohydrochlorin + H+ in the cytosol. Uroporphyrinogen methyltransferase (EC 2.1.1.107), encoded by WP_074938212.1 or WP_074938214.1.
- Dihydrosirohydrochlorin + NAD+ -> H+ + NADH + Sirohydrochlorin in the cytosol. Sirohydrochlorin dehydrogenase (NAD) (EC 1.3.1.76), encoded by WP_074938212.1 or WP_074938214.1.
- Fe2+ + Sirohydrochlorin -> 3 H+ + Siroheme in the cytosol. Sirohydrochlorin ferrochelatase (EC 4.99.1.4), encoded by WP_074938212.1 or WP_074938214.1.
- 4 H+ + Uroporphyrinogen III -> 4 CO2 + Coproporphyrinogen III in the cytosol. Uroporphyrinogen decarboxylase (uroporphyrinogen III) (EC 4.1.1.37), encoded by WP_074938733.1.
- Coproporphyrinogen III + 2 H+ + O2 -> 2 CO2 + 2 H2O + Protoporphyrinogen IX in the cytosol. Coproporphyrinogen oxidase (O2 required) (EC 1.3.3.3), encoded by WP_074938724.1 or WP_074938920.1.
- 1.5 O2 + Protoporphyrinogen IX -> 3 H2O + Protoporphyrin in the cytosol. Protoporphyrinogen oxidase (aerobic) (EC 1.3.3.4), encoded by DFQ06_RS16460 [WP_074938743_1] or WP_074939265.1.
- Fe2+ + Protoporphyrin -> 2 H+ + Protoheme in the cytosol. Ferrochelatase (EC 4.99.1.1), encoded by WP_074938739.1.
- 2 S-Adenosyl-L-methionine + Coproporphyrinogen III -> 2 CO2 + 2 5'-Deoxyadenosine + 2 L-Methionine + Protoporphyrinogen IX in the cytosol. Oxygen Independent coproporphyrinogen-III oxidase (EC 1.3.99.22), encoded by WP_074938373.1.
- 5'-Deoxyadenosine + H2O -> 5'-deoxyribose + Adenine in the cytosol. 5'-deoxyadenosine nuclosidase, no gene assigned.
- L-Glutamate + 2-Oxo-3-hydroxy-4-phosphobutanoate <-> 2-Oxoglutarate + O-Phospho-4-hydroxy-L-threonine in the cytosol. O-Phospho-4-hydroxy-L-threonine:2-oxoglutarate aminotransferase (EC 2.6.1.52), no gene assigned.
- H2O + O-Phospho-4-hydroxy-L-threonine -> 4-Hydroxy-L-threonine + Phosphate in the cytosol. 4-Hydroxy-L-threonine synthase (EC 4.2.3.1), encoded by WP_074935811.1.
- 4-Hydroxy-L-threonine + ATP -> ADP + H+ + O-Phospho-4-hydroxy-L-threonine in the cytosol. 4-Hydroxy-L-threonine kinase (EC 2.7.1), encoded by DFQ06_RS03615 [WP_042495289_1].
- 5-amino-1-(5-phospho-D-ribosyl)imidazole + H2O -> 4-Amino-2-methyl-5-phosphomethylpyrimidine + 2 Formate + 4 H+ in the cytosol. 4-amino-2-methyl-5-phosphomethylpyrimidine synthetase, encoded by WP_074940496.1.
- 4-Amino-2-methyl-5-phosphomethylpyrimidine + ATP -> 2-Methyl-4-amino-5-hydroxymethylpyrimidine diphosphate + ADP in the cytosol. Phosphomethylpyrimidine kinase (EC 2.7.4.7), encoded by WP_074940491.1.
- 5-amino-1-(5-phospho-D-ribosyl)imidazole + H2O + NAD+ -> 4-Amino-2-methyl-5-phosphomethylpyrimidine + 2 Formate + 3 H+ + NADH in the cytosol. 4-amino-2-methyl-5-phosphomethylpyrimidine synthetase, encoded by WP_074940496.1.
- L-Aspartate + H+ -> Beta-Alanine + CO2 in the cytosol. Aspartate 1-decarboxylase (EC 4.1.1.15), encoded by panD [WP_042499542_1].
- Beta-Alanine + ATP + (R)-Pantoate -> AMP + H+ + (R)-Pantothenate + Diphosphate in the cytosol. Pantothenate synthase (EC 6.3.2.1), encoded by panC [WP_042499544_1].
- ATP + (R)-Pantothenate -> D-4'-Phosphopantothenate + ADP + H+ in the cytosol. Pantothenate kinase (EC 2.7.1.33), encoded by udk [WP_042497892_1] or DFQ06_RS18705 [WP_074939589_1].
- L-Aspartate + Ubiquinone-8 -> H+ + Iminoaspartate + Ubiquinol-8 in the cytosol. L-aspartate oxidase, encoded by nadB [WP_074936848_1].
- L-Aspartate + Fumarate -> H+ + Iminoaspartate + Succinate in the cytosol. L-aspartate oxidase (EC 1.5.99), encoded by nadB [WP_074936848_1].
- L-Aspartate + O2 -> H+ + Hydrogen peroxide + Iminoaspartate in the cytosol. L-aspartate oxidase (EC 1.4.3.16), encoded by nadB [WP_074936848_1].
- L-Cysteine + Dethiobiotin -> L-Alanine + Biotin + 2 H+ in the cytosol. Biotin synthase (ala-L producing), encoded by WP_074937146.1.
- Dethiobiotin + 2 Sulfur <-> Biotin + Hydrogen sulfide in the cytosol. Biotin synthase (EC 2.8.1.6), no gene assigned.
- S-Adenosyl-L-methionine + Dethiobiotin + Sulfur -> Biotin + 5'-Deoxyadenosine + H+ + L-Methionine in the cytosol. Biotin synthase (EC 2.8.1.6), encoded by WP_074937146.1.
- D-Ribulose 5-phosphate -> 3,4-dihydroxy-2-butanone 4-phosphate + Formate + H+ in the cytosol. 3,4-Dihydroxy-2-butanone-4-phosphate synthase (EC 4.1.99.12), encoded by WP_074935728.1.
- 4-(1-D-Ribitylamino)-5-aminouracil + 3,4-dihydroxy-2-butanone 4-phosphate -> 6,7-Dimethyl-8-(1-D-ribityl)lumazine + 2 H2O + Phosphate in the cytosol. Riboflavin synthase (EC 2.5.1.78), encoded by ribH [WP_042505737_1] or (DFQ06_RS09985 [WP_042502417_1] and ribH [WP_042505737_1]).
- 2 6,7-Dimethyl-8-(1-D-ribityl)lumazine -> 4-(1-D-Ribitylamino)-5-aminouracil + Riboflavin in the cytosol. Riboflavin synthase (EC 2.5.1.9), encoded by ribH [WP_042505737_1] or (DFQ06_RS09985 [WP_042502417_1] and ribH [WP_042505737_1]).
- H+ + NADPH + Riboflavin -> NADP+ + Reduced riboflavin in the cytosol. Flavin reductase (EC 1.5.1.41), encoded by DFQ06_RS03460 [WP_042495237_1].
- H+ + NADH + Riboflavin -> NAD+ + Reduced riboflavin in the cytosol. Flavin reductase (NAD) (EC 1.5.1.41), encoded by DFQ06_RS03460 [WP_042495237_1].
- ATP + Riboflavin -> ADP + FMN + H+ in the cytosol. Riboflavin kinase (EC 2.7.1.26), encoded by WP_074936730.1.
- ATP + FMN + H+ -> FAD + Diphosphate in the cytosol. FMN adenylyltransferase (EC 2.7.7.2), encoded by WP_074936730.1.
- FMN + H+ + NADH -> Reduced FMN + NAD+ in the cytosol. FMN reductase (EC 1.5.1.42), encoded by DFQ06_RS03430 [WP_074935836_1].
- 2,3-dihydroxybenzoylserine + H2O -> 2,3-Dihydroxybenzoate + H+ + L-Serine in the cytosol. 2 3 dihydroxybenzoylserine hydrolase, no gene assigned.
- 2,3-Dihydroxybenzoate + ATP -> (2,3-Dihydroxybenzoyl)adenylate + Diphosphate in the cytosol. 2,3-dihydroxybenzoate adenylate synthase (EC 2.7.7.58), no gene assigned.
- 3 (2,3-Dihydroxybenzoyl)adenylate + 3 L-seryl-AMP -> 6 AMP + Enterochelin + 9 H+ in the cytosol. Enterochelin synthase, no gene assigned.
- ATP + H+ + L-Serine <-> Diphosphate + L-seryl-AMP in the cytosol. (L-seryl)adenylate synthase, encoded by WP_083415836.1.
- D-Erythrose 4-phosphate + H2O + NAD+ <-> 4-Phospho-D-erythronate + 2 H+ + NADH in the cytosol. Erythrose 4-phosphate dehydrogenase (EC 1.2.1.72), encoded by gap [WP_042494878_1] or gap [WP_074939655_1].
- 4-Phospho-D-erythronate + NAD+ <-> H+ + NADH + 2-Oxo-3-hydroxy-4-phosphobutanoate in the cytosol. Erythronate 4-phosphate (4per) dehydrogenase (EC 1.1.1.290), encoded by WP_074936826.1.
- ATP + GDP -> AMP + H+ + Guanosine 3',5'-bis(diphosphate) in the cytosol. GDP diphosphokinase (EC 2.7.6.5), encoded by WP_074939211.1.
- H2O + Guanosine 3',5'-bis(diphosphate) -> GDP + Diphosphate in the cytosol. Guanosine-3',5'-bis(diphosphate) 3'-diphosphatase (EC 3.1.7.2), encoded by mazG [WP_042501059_1].
- Oxidized glutathione + H+ + NADPH <-> 2 Reduced glutathione + NADP+ in the cytosol. Glutathione oxidoreductase (EC 1.8.1.7), no gene assigned.
- Formaldehyde + Reduced glutathione <-> Hydroxymethylglutathione in the cytosol. Formaldehyde glutathione ligase (spontaneous) (EC 4.4.1.22), spontaneous (no gene).
- Hydroxymethylglutathione + NAD+ <-> S-Formylglutathione + H+ + NADH in the cytosol. Formaldehyde dehydrogenase (EC 1.1.1, 1.1.1.284), encoded by WP_074935622.1.
- S-Formylglutathione + H2O -> Formate + Reduced glutathione + H+ in the cytosol. S-Formylglutathione hydralase (EC 3.1.2.12), encoded by WP_074935625.1 or WP_074937753.1.
- Reduced glutathione + H2O -> Cys-Gly + L-Glutamate in the periplasm. Glutathione hydralase (periplasmic) (EC 3.4.19, 3.4.19.13), encoded by WP_074940337.1.
- GTP + H2O -> 2-Amino-4-hydroxy-6-(erythro-1,2,3-trihydroxypropyl)dihydropteridine triphosphate + Formate + H+ in the cytosol. GTP cyclohydrolase I (EC 3.5.4.16), encoded by folE [WP_042494719_1] or folE [WP_042497298_1].
- 2-Amino-4-hydroxy-6-(erythro-1,2,3-trihydroxypropyl)dihydropteridine triphosphate + H2O -> Dihydroneopterin monophosphate + H+ + Diphosphate in the cytosol. Dihydroneopterin triphosphate pyrophosphatase (EC 3.6.1.67), encoded by WP_074936978.1 or WP_074938233.1 or WP_074938363.1.
- Dihydroneopterin monophosphate + H2O -> Dihydroneopterin + Phosphate in the cytosol. Dihydroneopterin monophosphate dephosphorylase (EC 3.6.1.-), encoded by WP_074938233.1 or WP_074938363.1.
- Dihydroneopterin <-> 6-hydroxymethyl dihydropterin + Glycolaldehyde in the cytosol. Dihydroneopterin aldolase reversible (EC 4.1.2.25), encoded by WP_042496298.1 or fsa [WP_042502600_1].
- 6-hydroxymethyl dihydropterin + ATP -> 6-hydroxymethyl-dihydropterin pyrophosphate + AMP + H+ in the cytosol. 6-hydroxymethyl-dihydropterin pyrophosphokinase (EC 2.7.6.3), no gene assigned.
- GTP + 3 H2O -> 2,5-Diamino-6-(ribosylamino)-4-(3H)-pyrimidinone 5'-phosphate + Formate + 2 H+ + Diphosphate in the cytosol. GTP cyclohydrolase II (25drapp) (EC 3.5.4.25), encoded by WP_074935728.1.
- 2,5-Diamino-6-(ribosylamino)-4-(3H)-pyrimidinone 5'-phosphate + H+ + H2O -> 5-Amino-6-(5'-phosphoribosylamino)uracil + Ammonium in the cytosol. Diaminohydroxyphosphoribosylaminopryrimidine deaminase (25drapp) (EC 3.5.4.26), encoded by WP_042503296.1.
- 5-Amino-6-(5'-phosphoribosylamino)uracil + H+ + NADPH -> 5-Amino-6-(5'-phosphoribitylamino)uracil + NADP+ in the cytosol. 5-amino-6-(5-phosphoribosylamino)uracil reductase (EC 1.1.1.193), encoded by WP_042503296.1.
- 5-Amino-6-(5'-phosphoribitylamino)uracil + H2O -> 4-(1-D-Ribitylamino)-5-aminouracil + Phosphate in the cytosol. Pyrimidine phosphatase (EC 3.1.3.-), no gene assigned.
- ATP + GTP -> AMP + Guanosine 3'-diphosphate 5'-triphosphate + H+ in the cytosol. GTP diphosphokinase (EC 2.7.6.5), encoded by WP_074939211.1.
- Guanosine 3'-diphosphate 5'-triphosphate + H2O -> GTP + Diphosphate in the cytosol. Guanosine 3'-diphosphate 5'-triphosphate 3'-diphosphatase (EC 3.1.7.2), encoded by mazG [WP_042501059_1].
- 4-Amino-5-hydroxymethyl-2-methylpyrimidine + ATP -> 4-Amino-2-methyl-5-phosphomethylpyrimidine + ADP + H+ in the cytosol. Hydroxymethylpyrimidine kinase (ATP) (EC 2.7.1.49), encoded by DFQ06_RS16410 [WP_074938729_1] or WP_074940491.1.
- Chorismate <-> Isochorismate in the cytosol. Isochorismate synthase (EC 5.4.4.2), encoded by WP_074940417.1.
- Isopentenyl diphosphate <-> Dimethylallyl diphosphate in the cytosol. Isopentenyl-diphosphate D-isomerase (EC 5.3.3.2), encoded by idi [WP_042497843_1] or WP_074939629.1.
- Dimethylallyl diphosphate + Isopentenyl diphosphate -> Geranyl diphosphate + Diphosphate in the cytosol. Dimethylallyltranstransferase (EC 2.5.1.1), encoded by DFQ06_RS07680 [WP_042503118_1] or WP_074936911.1.
- Geranyl diphosphate + Isopentenyl diphosphate -> Farnesyl diphosphate + Diphosphate in the cytosol. Geranyltranstransferase (EC 2.5.1.10), encoded by DFQ06_RS07680 [WP_042503118_1] or WP_074936911.1.
- Farnesyl diphosphate + 5 Isopentenyl diphosphate -> All-trans-Octaprenyl diphosphate + 5 Diphosphate in the cytosol. Octaprenyl pyrophosphate synthase (EC 2.5.1.90), encoded by DFQ06_RS07680 [WP_042503118_1].
- Farnesyl diphosphate + 8 Isopentenyl diphosphate -> 8 Diphosphate + Undecaprenyl diphosphate in the cytosol. Undecaprenyl diphosphate synthase (EC 2.5.1, 2.5.1.31, 2.5.1.), encoded by DFQ06_RS17435 [WP_074938968_1].
- H+ + Octanoyl-ACP (n-C8:0ACP) -> Acyl carrier protein + Octanoate (protein bound) in the cytosol. Lipoyl(octanoyl) transferase, encoded by WP_042497046.1.
- [4Fe-4S] iron-sulfur cluster + 2 S-Adenosyl-L-methionine + H+ + NAD+ + Octanoate (protein bound) -> [2Fe-2S] iron-sulfur cluster + 2 5'-Deoxyadenosine + 2 Fe2+ + Lipoate (protein bound) + 2 L-Methionine + NADH in the cytosol. Lipoate synthase, encoded by lipA [WP_042505717_1].
- [2Fe-2S] iron-sulfur cluster + S-Adenosyl-L-methionine + Dethiobiotin -> [2Fe-1S] desulfurated iron-sulfur cluster + Biotin + 5'-Deoxyadenosine + H+ + L-Methionine in the cytosol. Biotin synthase, encoded by WP_074937146.1.
- [2Fe-1S] desulfurated iron-sulfur cluster + ATP + H2O + SufBCD scaffold complex + SufSE with bound sulfur -> ADP + 5 H+ + Phosphate + SufBCD with bound [2Fe-2S] cluster + SufSE sulfur acceptor complex in the cytosol. SUF [2Fe-2S] regeneration, encoded by sufC [WP_042497735_1] and DFQ06_RS11860 [WP_042497737_1] and DFQ06_RS11870 [WP_042504647_1] and sufD [WP_042504648_1] and sufB [WP_074937380_1].
- ATP + FADH2 + 2 Fe2+ + H2O + SufBCD with bound [2Fe-2S] cluster + 2 SufSE with bound sulfur -> ADP + FAD + 7 H+ + Phosphate + SufBCD with two bound [2Fe-2S] clusters + 2 SufSE sulfur acceptor complex in the cytosol. SUF [2Fe-2S] Synthesis II, no gene assigned.
- FADH2 + 2 H+ + SufBCD with two bound [2Fe-2S] clusters -> FAD + SufBCD with bound [4Fe-4S] cluster in the cytosol. SUF [4Fe-4S] Reduction, encoded by sufC [WP_042497735_1] and sufD [WP_042504648_1] and sufB [WP_074937380_1].
- 4 H+ + SufBCD with bound [4Fe-4S] cluster -> [4Fe-4S] iron-sulfur cluster + SufBCD scaffold complex in the cytosol. SUF [4Fe-4S] Transfer, no gene assigned.
- 2 [4Fe-4S] iron-sulfur cluster + 2 H+ + Hydrogen peroxide -> 2 [3Fe-4S] damaged iron-sulfur cluster + 2 Fe3+ + 2 H2O in the cytosol. Iron-sulfur cluster damage (peroxide, spontaneous), spontaneous (no gene).
- [3Fe-4S] damaged iron-sulfur cluster + Fe2+ -> [4Fe-4S] iron-sulfur cluster in the cytosol. Iron-sulfur cluster repair, encoded by WP_074936915.1.
- L-Cysteine + SufSE sulfur acceptor complex -> L-Alanine + SufSE with bound sulfur in the cytosol. SUF Cysteine desulfuration, encoded by DFQ06_RS11860 [WP_042497737_1] and DFQ06_RS11870 [WP_042504647_1].
- 3-Methyl-2-oxobutanoate + H2O + 5,10-Methylenetetrahydrofolate -> 2-Dehydropantoate + 5,6,7,8-Tetrahydrofolate in the cytosol. 3-methyl-2-oxobutanoate hydroxymethyltransferase (EC 2.1.2.11), encoded by panB [WP_042494940_1].
- 2-Dehydropantoate + H+ + NADPH -> NADP+ + (R)-Pantoate in the cytosol. 2-dehydropantoate 2-reductase (EC 1.1.1.169), encoded by ilvC [WP_042495917_1].
- H2O + NAD+ -> AMP + 2 H+ + NMN in the cytosol. NAD diphosphatase (EC 3.6.1.9), encoded by WP_042502831.1.
- ATP + H+ + NMN -> NAD+ + Diphosphate in the cytosol. Nicotinamide-nucleotide adenylyltransferase (EC 2.7.7.18), encoded by nadD [WP_042496005_1].
- ATP + NAD+ -> ADP + H+ + NADP+ in the cytosol. NAD kinase (EC 2.7.1.23), encoded by DFQ06_RS17450 [WP_074938972_1].
- ATP + Deamino-NAD+ + Ammonium -> AMP + H+ + NAD+ + Diphosphate in the cytosol. NAD synthase (nh3) (EC 6.3.1.5), encoded by nadE [WP_042497148_1] or WP_074935781.1.
- H2O + Nicotinamide -> Nicotinate + Ammonium in the cytosol. Nicotinamidase (EC 3.5.1.19), encoded by WP_074935452.1 or WP_074935715.1.
- ATP + H2O + Nicotinate + 5-Phospho-alpha-D-ribose 1-diphosphate -> ADP + Nicotinate D-ribonucleotide + Phosphate + Diphosphate in the cytosol. Nicotinic acid mononucleotide pyrophosphorylase (EC 6.3.4.21), encoded by WP_074935716.1.
- N-((R)-4-Phosphopantothenoyl)-L-cysteine + H+ -> CO2 + Pantetheine 4'-phosphate in the cytosol. Phosphopantothenoylcysteine decarboxylase (EC 4.1.1.36), encoded by WP_074939278.1.
- ATP + H+ + Pantetheine 4'-phosphate -> Dephospho-CoA + Diphosphate in the cytosol. Pantetheine-phosphate adenylyltransferase (EC 2.7.7.3), encoded by coaD [WP_042499954_1].
- ATP + Dephospho-CoA -> ADP + CoA + H+ in the cytosol. Dephospho-CoA kinase (EC 2.7.1.24), encoded by coaE [WP_042502814_1].
- ATP + Pyridoxal -> ADP + H+ + Pyridoxal 5'-phosphate in the cytosol. Pyridoxal kinase (EC 2.7.1.35), no gene assigned.
- S-Adenosyl-L-methionine + NADPH + L-Tyrosine -> P-Cresol + 5'-Deoxyadenosine + Dehydroglycine + H+ + L-Methionine + NADP+ in the cytosol. Tyrosine lyase (EC 4.1.99.19), encoded by WP_074940484.1.

Genes: DFQ06_RS03615, WP_074935811.1, WP_074939248.1, DFQ06_RS18175, WP_074936278.1, glyA, WP_074937780.1, WP_074938944.1, WP_074940496.1, WP_042503296.1, panD, nadB, WP_074937146.1, WP_074938724.1, WP_074938920.1, WP_074938373.1, WP_074935728.1, WP_074937059.1, WP_074939079.1, WP_042503768.1, WP_042496298.1, fsa, WP_074938120.1, DFQ06_RS07680, WP_074936911.1, WP_074938233.1, WP_074938363.1, WP_074936978.1, coaE, ilvC, WP_074937359.1, gap, WP_074935622.1, WP_074938739.1, WP_074936915.1, DFQ06_RS03460, WP_074936730.1, DFQ06_RS03430, WP_074937114.1, WP_074939211.1, mazG, hemA, WP_074936554.1, WP_074940337.1, folE, WP_042496905.1, DFQ06_RS16410, WP_074940491.1, WP_074940417.1, WP_074936321.1, idi, WP_074939629.1, WP_042497046.1, lipA, panB, WP_042502831.1, DFQ06_RS17450, nadE, WP_074935781.1, WP_074935716.1, nadD, WP_074935452.1, WP_074935715.1, nadC, DFQ06_RS01130, panC, WP_074935813.1, pdxH, DFQ06_RS17460, WP_074937149.1, WP_074936826.1, udk, DFQ06_RS18705, WP_042504425.1, WP_074939278.1, DFQ06_RS16460, WP_074939265.1, coaD, WP_074936846.1, ribH, DFQ06_RS09985, sufC, DFQ06_RS11860, DFQ06_RS11870, sufD, sufB, WP_083415836.1, WP_074935625.1, WP_074937753.1, menD, WP_074938212.1, WP_074938214.1, WP_042504547.1, DFQ06_RS01145, WP_074937376.1, WP_074940488.1, WP_074940484.1, DFQ06_RS17435, WP_074938733.1